Lipoprotein biosynthesis (signal peptide cleavage) in Mesoplasma entomophilum

Class: Protein modification. Proteins placed by automatic annotation (unreviewed entries).

Other members. Genes: lspA (CS528_02100, A0A3S5XZ49)
